Amino acid metabolism > biosynthesis > shikimate family > shikimate pathway
Cenchrus purpureus, MapMan bin assignment (PLAZA 5.0)

Identifier: 4.1.5.1
Parent bin: Amino acid metabolism > biosynthesis > shikimate family
Child terms with annotated genes: Amino acid metabolism > biosynthesis > shikimate family > shikimate pathway > 3-deoxy-D-arabino-heptulosonate 7-phosphate (DAHP) synthase (10); Amino acid metabolism > biosynthesis > shikimate family > shikimate pathway > 3-dehydroquinate synthase (2); Amino acid metabolism > biosynthesis > shikimate family > shikimate pathway > 3-dehydroquinate dehydratase and shikimate dehydrogenase (6); Amino acid metabolism > biosynthesis > shikimate family > shikimate pathway > shikimate kinase (10); Amino acid metabolism > biosynthesis > shikimate family > shikimate pathway > 5-enolpyruvyl-shikimate 3-phosphate (EPSP) synthase (3); Amino acid metabolism > biosynthesis > shikimate family > shikimate pathway > chorismate synthase (2)

Amino acid metabolism > biosynthesis > shikimate family > shikimate pathway > 3-deoxy-D-arabino-heptulosonate 7-phosphate (DAHP) synthase (10):
GWHGAORA011777, GWHGAORA017977, GWHGAORA027754, GWHGAORA028346, GWHGAORA049603, GWHGAORA049604, GWHGAORA052455, GWHGAORA052765, GWHGAORA056179, GWHGAORA064736

Amino acid metabolism > biosynthesis > shikimate family > shikimate pathway > 3-dehydroquinate synthase (2):
- GWHGAORA048410
- GWHGAORA007398

Amino acid metabolism > biosynthesis > shikimate family > shikimate pathway > 3-dehydroquinate dehydratase and shikimate dehydrogenase (6):
GWHGAORA035181, GWHGAORA013583, GWHGAORA035182, GWHGAORA064205, GWHGAORA013584, GWHGAORA064204

Amino acid metabolism > biosynthesis > shikimate family > shikimate pathway > shikimate kinase (10):
- GWHGAORA060737
- GWHGAORA021120
- GWHGAORA014230
- GWHGAORA035032
- GWHGAORA063326
- GWHGAORA025236
- GWHGAORA014249
- GWHGAORA016741
- GWHGAORA056481
- GWHGAORA025292

Amino acid metabolism > biosynthesis > shikimate family > shikimate pathway > 5-enolpyruvyl-shikimate 3-phosphate (EPSP) synthase (3):
GWHGAORA017501, GWHGAORA017488, GWHGAORA053781

Amino acid metabolism > biosynthesis > shikimate family > shikimate pathway > chorismate synthase (2):
GWHGAORA026971, GWHGAORA055335
